# Predicted complex HOXD13-IL13RA2-STOML1-UCP2
Organism: Homo sapiens
Complex Portal accession: CPX-21856

Components:
1. HOXD13 (Homeobox protein Hox-D13, UniProt P35453)
2. UCP2 (Dicarboxylate carrier SLC25A8, UniProt P55851)
3. IL13RA2 (Interleukin-13 receptor subunit alpha-2, UniProt Q14627)
4. STOML1 (Stomatin-like protein 1, UniProt Q9UBI4)

hu.MAP: huMAP3_06015.1
Evidence: machine learning method evidence used in automatic assertion (ECO:0008004)